Steroid biosynthesis - Gordonia jinghuaiqii
KEGG pathway gji00100
Organism: Gordonia jinghuaiqii (Prokaryotes > Bacteria > Actinomycetota > Gordonia)
Derived from the reference map by orthology, which does not show that the pathway is active here.
Class: Metabolism > Lipid metabolism

[Reactions]
Obtusifoliol => 4alpha-Methyl-5alpha-ergosta-8,14,24(28)-trien-3beta-ol. Obtusifoliol + 3 [Reduced NADPH---hemoprotein reductase] + 3 Oxygen <=> 4alpha-Methyl-5alpha-ergosta-8,14,24(28)-trien-3beta-ol + Formate + 3 [Oxidized NADPH---hemoprotein reductase] + 4 H2O (R05731, EC 1.14.14.154). Catalysed by sterol 14alpha-demethylase: H1R19_18145.
Lanosterol => 4,4-Dimethyl-5alpha-cholesta-8,14,24-trien-3beta-ol. Lanosterol + 3 [Reduced NADPH---hemoprotein reductase] + 3 Oxygen <=> 4,4-Dimethyl-5alpha-cholesta-8,14,24-trien-3beta-ol + Formate + 3 [Oxidized NADPH---hemoprotein reductase] + 4 H2O (R05640, EC 1.14.14.154). Catalysed by sterol 14alpha-demethylase: H1R19_18145.
Lanosterol => 4,4-Dimethyl-5alpha-cholesta-8,14,24-trien-3beta-ol. Lanosterol + 6 Reduced ferredoxin + 6 H+ + 3 Oxygen <=> 4,4-Dimethyl-5alpha-cholesta-8,14,24-trien-3beta-ol + Formate + 6 Oxidized ferredoxin + 4 H2O (R12323, EC 1.14.15.36). Catalysed by sterol 14alpha-demethylase: H1R19_18145.
